Organism: Aquilegia oxysepala
Source: MapMan bin assignment (PLAZA 5.0)

Genes assigned to this bin (2):
- Aqoxy7G02119
- Aqoxy3G01052

MapMan bin: Protein biosynthesis > organelle machinery > peptide deformylation > formylmethionine deformylase (PDF)
Identifier: 17.7.6.1
Parent bin: Protein biosynthesis > organelle machinery > peptide deformylation
